type I lipoteichoic acid biosynthesis (S. aureus) in Chordaria linearis
Subsystem of 16bestgem Chordaria linearis, a genome-scale metabolic model of Chordaria linearis. It holds 5 reactions and 31 genes.

- ATP + a 1,2-diacyl-sn-glycerol → H+ + a phosphatidate + ADP in the cytosol. 1,2-diacylglycerol kinase (ambiguous), encoded by (C_linearis_contig143_3006_1) or (C_linearis_contig37_9361_1) or (C_linearis_contig26_6653_1) or (C_linearis_contig56_12571_1) or (C_linearis_contig8_15605_1) or (C_linearis_contig76_15158_1) or (C_linearis_contig34_8838_1) or (C_linearis_contig94_16934_1 and C_linearis_contig13_2328_1) or (C_linearis_contig15_3160_1).
- CTP + a phosphatidate + H+ → a CDP-diacylglycerol + diphosphate in the cytosol. CDP diglyceride pyrophosphorylase, encoded by (C_linearis_contig6_12957_1) or (C_linearis_contig76_15228_1) or (C_linearis_contig32_8468_1) or (C_linearis_contig8_15514_1) or (C_linearis_contig91_16841_1) or (C_linearis_contig28_7235_1) or (C_linearis_contig5_11520_1) or (C_linearis_contig40_10126_1).
- a CDP-diacylglycerol + sn-glycerol 3-phosphate → CMP + a phosphatidylglycerophosphate + H+ in the cytosol. 3-phosphatidyl-1'-glycerol-3'-phosphate synthase, encoded by C_linearis_contig62_13524_1.
- a phosphatidylglycerophosphate + H2O → a phosphatidylglycerol + phosphate in the cytosol. PGP phosphatase, encoded by (C_linearis_contig8_15621_1) or (C_linearis_contig77_15254_1) or (C_linearis_contig31_8334_1) or (C_linearis_contig40_10141_1).
- UTP + α-D-glucopyranose 1-phosphate + H+ ⇌ UDP-α-D-glucose + diphosphate in the cytosol. UTP:glucose-1-phosphate uridylyltransferase, encoded by (C_linearis_contig55_12481_1) or (C_linearis_contig16_3631_1) or (C_linearis_contig60_13318_1) or (C_linearis_contig11_1223_1) or (C_linearis_contig15_3418_1) or (C_linearis_contig82_16032_1) or (C_linearis_contig55_12481_1 and C_linearis_contig16_3631_1) or (C_linearis_contig27_6886_1) or (C_linearis_contig10_453_1).